Fatty acid biosynthesis in Microbispora cellulosiformans

Class: Lipid metabolism. Proteins placed by automatic annotation (unreviewed entries).

Member: beta-ketoacyl-[acyl-carrier-protein] synthase III (EC 2.3.1.180). Genes: fabH (F5972_07150, A0A5J5KA22)
  malonyl-[ACP] + acetyl-CoA + H(+) = 3-oxobutanoyl-[ACP] + CO2 + CoA [RHEA:12080]
Member: beta-ketoacyl-[acyl-carrier-protein] synthase I (EC 2.3.1.41); beta-ketoacyl-[acyl-carrier-protein] synthase II (EC 2.3.1.179). Genes: fabF (F5972_07160, A0A5J5K8X1)
  a fatty acyl-[ACP] + malonyl-[ACP] + H(+) = a 3-oxoacyl-[ACP] + holo-[ACP] + CO2 [RHEA:22836]
  (9Z)-hexadecenoyl-[ACP] + malonyl-[ACP] + H(+) = 3-oxo-(11Z)-octadecenoyl-[ACP] + holo-[ACP] + CO2 [RHEA:55040]
Other members. Genes: acpP (F5972_07155, A0A5J5KB47)
